Organism: Azospirillum lipoferum 4B. Proteins placed by automatic annotation (unreviewed entries).

Sub-pathway: dimethylallyl diphosphate from (2E)-4-hydroxy-3-methylbutenyl diphosphate
Step 1 of 1: 4-hydroxy-3-methylbut-2-enyl diphosphate reductase (EC 1.17.7.4). Genes: ispH (AZOLI_1245, G7Z6I0)
  dimethylallyl diphosphate + 2 oxidized [2Fe-2S]-[ferredoxin] + H2O = (2E)-4-hydroxy-3-methylbut-2-enyl diphosphate + 2 reduced [2Fe-2S]-[ferredoxin] + 2 H(+) [RHEA:24825]
  isopentenyl diphosphate + 2 oxidized [2Fe-2S]-[ferredoxin] + H2O = (2E)-4-hydroxy-3-methylbut-2-enyl diphosphate + 2 reduced [2Fe-2S]-[ferredoxin] + 2 H(+) [RHEA:24488]

Pathway: dimethylallyl diphosphate biosynthesis (isoprenoid biosynthesis) in Azospirillum lipoferum 4B.
